MapMan bin: Protein homeostasis > proteolysis > serine-type peptidase activities > chloroplast Clp-type protease complex > non-proteolytic core component ClpR
Species: Daucus carota
Database: MapMan bin assignment (PLAZA 5.0)
Identifier: 19.4.2.9.2
Parent bin: Protein homeostasis > proteolysis > serine-type peptidase activities > chloroplast Clp-type protease complex

Genes assigned to this bin (2):
- DCAR_022148
- DCAR_021957
